Isopentenyl diphosphate biosynthesis via DXP pathway in Spiribacter salilacus

Class: Isoprenoid biosynthesis. Proteins placed by automatic annotation (unreviewed entries).

Sub-pathway: isopentenyl diphosphate from 1-deoxy-D-xylulose 5-phosphate
Step 1 of 6: 1-deoxy-D-xylulose-5-phosphate reductoisomerase (EC 1.1.1.267). Genes: dxr (GH984_00585, A0A6N7QPB3)
  2-C-methyl-D-erythritol 4-phosphate + NADP(+) = 1-deoxy-D-xylulose 5-phosphate + NADPH + H(+) [RHEA:13717]
Step 2 of 6: 2-C-methyl-D-erythritol 4-phosphate cytidylyltransferase (EC 2.7.7.60). Genes: ispD (GH984_00680, A0A6N7QQ14)
  2-C-methyl-D-erythritol 4-phosphate + CTP + H(+) = 4-CDP-2-C-methyl-D-erythritol + diphosphate [RHEA:13429]
Step 3 of 6: 4-(cytidine 5'-diphospho)-2-C-methyl-D-erythritol kinase (EC 2.7.1.148). Genes: ispE (GH984_07890, A0A6N7QWC1)
  4-CDP-2-C-methyl-D-erythritol + ATP = 4-CDP-2-C-methyl-D-erythritol 2-phosphate + ADP + H(+) [RHEA:18437]
Step 4 of 6: 2-C-methyl-D-erythritol 2,4-cyclodiphosphate synthase (EC 4.6.1.12). Genes: ispF (GH984_00685, A0A6N7QPD4)
  4-CDP-2-C-methyl-D-erythritol 2-phosphate = 2-C-methyl-D-erythritol 2,4-cyclic diphosphate + CMP [RHEA:23864]
Step 5 of 6: (E)-4-hydroxy-3-methylbut-2-enyl-diphosphate synthase (flavodoxin) (EC 1.17.7.3). Genes: ispG (GH984_00845, A0A6N7QNK2)
  (2E)-4-hydroxy-3-methylbut-2-enyl diphosphate + oxidized [flavodoxin] + H2O + 2 H(+) = 2-C-methyl-D-erythritol 2,4-cyclic diphosphate + reduced [flavodoxin] [RHEA:43604]
Step 6 of 6: 4-hydroxy-3-methylbut-2-enyl diphosphate reductase (EC 1.17.7.4). Genes: ispH (GH984_08335, A0A6N7QRT1)
  dimethylallyl diphosphate + 2 oxidized [2Fe-2S]-[ferredoxin] + H2O = (2E)-4-hydroxy-3-methylbut-2-enyl diphosphate + 2 reduced [2Fe-2S]-[ferredoxin] + 2 H(+) [RHEA:24825]
  isopentenyl diphosphate + 2 oxidized [2Fe-2S]-[ferredoxin] + H2O = (2E)-4-hydroxy-3-methylbut-2-enyl diphosphate + 2 reduced [2Fe-2S]-[ferredoxin] + 2 H(+) [RHEA:24488]
